RHEB: predicted functional interactions
Reactome functional interaction network. Organism: Homo sapiens.

- RHEB has a predicted functional interaction (classifier score) with RIT1 (0.92), TPT1 (0.93).